Organism: Methanomassiliicoccaceae archaeon DOK, genome GCA_009911715.1 (Thermoplasmatota); 5 of 16 orthologous groups of one pathway present.

- GltA, Citrate synthase (COG0372; EC 2.3.3.16): JS82_04190 (QHK17346.1, 461 aa)
- AcnA, Aconitase A (COG1048; EC 4.2.1.3): JS82_02980 (QHK17136.1, 878 aa)
- LeuB, Isocitrate dehydrogenase (COG0473; EC 1.1.1.42): JS82_02580 (QHK17068.1, 329 aa), JS82_03225 (QHK17176.1, 374 aa), JS82_06850 (QHK17840.1, 407 aa)
- TtdA, Fumarate hydratase class I, N-terminal domain (COG1951; EC 4.2.1.2): JS82_00320 (QHK16677.1, 291 aa)
- FumA, Fumarate hydratase class I, C-terminal domain (COG1838; EC 4.2.1.2): JS82_00325 (QHK16678.1, 189 aa)
Not found in this genome: AcnB (COG1049), Icd (COG0538), IcdM (COG2838), SucA (COG0567), SucD (COG0074), SucC (COG0045), SdhA (COG1053), SdhB/FrdB (COG0479), FumC (COG0114), Mdh (COG0039), AllD (COG2055)

Pathway or system: TCA cycle.
